Propanoate metabolism in Streptomyces nanshensis SCSIO 10429
Subsystem of EMBL GEMs Streptomyces nanshensis SCSIO 10429, a genome-scale metabolic model of Streptomyces nanshensis SCSIO 10429. It holds 3 reactions and 9 genes.
The model file names no subsystems; reactions are grouped by the subsystem or pathway that their identifiers have in BiGG, VMH, KEGG or MetaCyc, so a group may be only a fragment of its pathway.

1. Acetyl-CoA synthase (propionate), EC 6.2.1.17
   ATP + Coenzyme A + Propionate (n-C3:0) -> AMP + Propanoyl-CoA + Diphosphate  (cytosol)
   Genes: WP_070015176.1 or WP_070017772.1 or WP_070020575.1

2. Propionyl-CoA carboxylase, EC 6.4.1.3
   ATP + Bicarbonate + Propanoyl-CoA -> ADP + H+ + (S)-Methylmalonyl-CoA + Phosphate  (cytosol)
   Genes: WP_079131809.1 or (WP_070016289.1 and WP_070018132.1) or (WP_070016289.1 and WP_079131935.1) or (WP_070018126.1 and WP_079131935.1)

3. (S)-Methylmalonate semialdehyde:NAD+ oxidoreductase (CoA-propanoylating), EC 1.2.1.27
   Coenzyme A + Nicotinamide adenine dinucleotide + (S)-Methylmalonate semialdehyde -> CO2 + Nicotinamide adenine dinucleotide - reduced + Propanoyl-CoA  (cytosol)
   Genes: WP_070018469.1

Genes: WP_070015176.1, WP_070017772.1, WP_070020575.1, WP_070018469.1, WP_079131809.1, WP_070016289.1, WP_070018132.1, WP_079131935.1, WP_070018126.1